Organism: Desulfobulbus oralis. Proteins placed by automatic annotation (unreviewed entries).

Sub-pathway: protoheme from protoporphyrin-IX
Step 1 of 1: protoporphyrin ferrochelatase (EC 4.98.1.1); coproporphyrin ferrochelatase (EC 4.99.1.9). Genes: hemH (CAY53_00550, A0A2L1GKI9)
  heme b + 2 H(+) = protoporphyrin IX + Fe(2+) [RHEA:22584]
  Fe-coproporphyrin III + 2 H(+) = coproporphyrin III + Fe(2+) [RHEA:49572]

Pathway: protoheme biosynthesis (porphyrin-containing compound metabolism) in Desulfobulbus oralis.
